EMBL GEMs Terrimicrobium sacchariphilum NM 5: Pyruvate metabolism
Organism: Terrimicrobium sacchariphilum NM 5
12 reactions and 12 genes.
The model file names no subsystems; reactions are grouped by the subsystem or pathway that their identifiers have in BiGG, VMH, KEGG or MetaCyc, so a group may be only a fragment of its pathway.

1. Acetate kinase, EC 2.7.2.15
   Acetate + ATP <=> Acetyl phosphate + ADP  (cytosol)
   Genes: WP_075080514.1

2. Phosphotransacetylase, EC 2.3.1.8
   Acetyl-CoA + Phosphate <=> Acetyl phosphate + CoA  (cytosol)
   Genes: WP_075080515.1 or WP_075080984.1

3. Acetyl-CoA synthetase, EC 6.2.1.1
   Acetate + ATP + CoA => Acetyl-CoA + AMP + Diphosphate  (cytosol)
   Genes: WP_075080162.1

4. Aldose reductase (acetol)
   Acetol + H+ + NADPH => (S)-Propane-1,2-diol + NADP+  (cytosol)

5. (S)-Malate:(acceptor) oxidoreductase, EC 1.1.5.4
   FAD + L-Malate => FADH2 + Oxaloacetate  (cytosol)
   Genes: WP_075081381.1

6. Oxaloacetate decarboxylase, EC 4.1.1.3
   H+ + Oxaloacetate => CO2 + Pyruvate  (cytosol)
   Genes: WP_075079140.1

7. D-lactate dehydrogenase, EC 1.1.1.28
   D-Lactate + NAD+ <=> H+ + NADH + Pyruvate  (cytosol)
   Genes: WP_075080418.1

8. Pyruvate flavodoxin oxidoreductase, EC 1.2.7.-, 1.2.7.1
   CoA + H+ + Pyruvate + Flavodoxin (oxidized) - obsolete => Acetyl-CoA + CO2 + Flavodoxin (reduced) - obsolete  (cytosol)
   Genes: WP_075078370.1 and WP_075080750.1

9. Pyruvate synthase
   CoA + 2 Flavodoxin semi oxidized + Pyruvate => Acetyl-CoA + CO2 + 2 Flavodoxin reduced + H+  (cytosol)
   Genes: WP_075078332.1

10. Lactate racemase, EC 5.1.2.1
   L-Lactate <=> D-Lactate  (cytosol)
   Genes: WP_075080818.1

11. Alcohol dehydrogenase  reverse rxn  acetaldehyde   ethanol, EC 1.1.1.71
   Acetaldehyde + H+ + NADH => Ethanol + NAD+  (cytosol)
   Genes: WP_075078410.1

12. Alcohol dehydrogenase (ethanol), EC 1.1.1.71
   Ethanol + NAD+ <=> Acetaldehyde + H+ + NADH  (cytosol)
   Genes: WP_075078410.1